Organism: Flagellimonas pacifica. Proteins placed by automatic annotation (unreviewed entries).

Sub-pathway: L-glutamate from L-proline
Step 2 of 2: L-glutamate gamma-semialdehyde dehydrogenase (EC 1.2.1.88). Genes: SAMN06265377_2600 (A0A285MUD2)
  L-glutamate 5-semialdehyde + NAD(+) + H2O = L-glutamate + NADH + 2 H(+) [RHEA:30235]

Pathway: L-proline degradation into L-glutamate (amino-acid degradation) in Flagellimonas pacifica.
